NAD(+) biosynthesis in Geobacter sulfurreducens PCA

Class: Cofactor biosynthesis. Proteins placed by automatic annotation (unreviewed entries).

Sub-pathway: NAD(+) from deamido-NAD(+) (ammonia route)
Step 1 of 1: NAD(+) synthase (EC 6.3.1.5). Genes: nadE (GSU0652, Q74FF7)
  deamido-NAD(+) + NH4(+) + ATP = AMP + diphosphate + NAD(+) + H(+) [RHEA:21188]

Sub-pathway: iminoaspartate from L-aspartate (oxidase route)
Step 1 of 1: L-aspartate oxidase (EC 1.4.3.16). Genes: nadB (GSU1827, Q74C48)
  L-aspartate + O2 = iminosuccinate + H2O2 [RHEA:25876]

Sub-pathway: nicotinate D-ribonucleotide from nicotinate
Step 1 of 1: nicotinate phosphoribosyltransferase (EC 6.3.4.21). Genes: GSU2289 (Q74AR3)
  5-phospho-alpha-D-ribose 1-diphosphate + nicotinate + ATP + H2O = nicotinate beta-D-ribonucleotide + ADP + phosphate + diphosphate [RHEA:36163]

Sub-pathway: nicotinate D-ribonucleotide from quinolinate
Step 1 of 1: nicotinate-nucleotide diphosphorylase (carboxylating) (EC 2.4.2.19). Genes: nadC (GSU1936, Q74BU0)
  nicotinate beta-D-ribonucleotide + CO2 + diphosphate = quinolinate + 5-phospho-alpha-D-ribose 1-diphosphate + 2 H(+) [RHEA:12733]
